CMP-3-deoxy-D-manno-octulosonate biosynthesis in Roseibium alexandrii DFL-11

Class: Nucleotide-sugar biosynthesis. Proteins placed by automatic annotation (unreviewed entries).

Sub-pathway: CMP-3-deoxy-D-manno-octulosonate from 3-deoxy-D-manno-octulosonate and CTP
Step 1 of 1: 3-deoxy-manno-octulosonate cytidylyltransferase (EC 2.7.7.38). Genes: kdsB (SADFL11_3144, A0A5E8H1V5)
  3-deoxy-alpha-D-manno-oct-2-ulosonate + CTP = CMP-3-deoxy-beta-D-manno-octulosonate + diphosphate [RHEA:23448]
